Gut microbiome atlas model msp_0998: Porphyrin and chlorophyll metabolism
Organism: unclassified Candidatus Gastranaerophilales (metagenomic species pangenome msp_0998)
14 reactions.
The model file names no subsystems; reactions are grouped by the subsystem or pathway that their identifiers have in BiGG, VMH, KEGG or MetaCyc, so a group may be only a fragment of its pathway.

reaction | equation | compartment | EC | gene rule | PMID
rxn00029: 5-Aminolevulinate hydro-lyase(adding 5-aminolevulinate and | 2 5-Aminolevulinate -> 2 H2O + H+ + Porphobilinogen | cytosol | 4.2.1.24 | - | -
rxn00060: Porphobilinogen ammonia-lyase (polymerizing) | H2O + 4 Porphobilinogen -> 4 NH3 + Hydroxymethylbilane | cytosol | 2.5.1.61, 4.3.1.8 | - | -
rxn02264: Hydroxymethylbilane hydro-lyase(cyclizing) | Hydroxymethylbilane <-> H2O + UroporphyrinogenIII | cytosol | 4.2.1.75 | - | -
rxn01629: (S)-4-Amino-5-oxopentanoate 4,5-aminomutase | 5-Aminolevulinate <-> L-Glutamate1-semialdehyde | cytosol | 5.4.3.8 | - | -
rxn06591: L-glutamate-semialdehyde: NADP+ | NADPH + H+ + L-Glutamyl-tRNA-Glu <-> NADP + L-Glutamate1-semialdehyde + tRNA-Glu | cytosol | 1.2.1.70 | - | -
rxn06937: L-Glutamate:tRNA(Glu) ligase (AMP-forming) | ATP + L-Glutamate + H+ + tRNA-Glu -> PPi + AMP + L-Glutamyl-tRNA-Glu | cytosol | 6.1.1.17, 6.1.1.24 | - | -
rxn03150: alpha-ribazole 5-phosphate phosphatase | H2O + alpha-Ribazole 5'-phosphate -> Phosphate + H+ + alpha-Ribazole | cytosol | 3.1.3.73 | - | -
rxn03536: Adenosyl cobinamide kinase | ADP + H+ + Adenosyl cobinamide phosphate -> ATP + Adenosyl cobinamide | cytosol | 2.7.1.156 | - | -
rxn05029: ATP:cobinamide Cobeta-adenosyltransferase | Triphosphate + Adenosyl cobinamide -> ATP + Cobinamide | cytosol | 2.5.1.17 | - | -
rxn03537: Adenosyl cobinamide phosphate guanyltransferase | GTP + H+ + Adenosyl cobinamide phosphate <-> PPi + Adenosylcobinamide-GDP | cytosol | 2.7.7.62 | - | -
rxn04413 | GDP + H+ + Adenosyl cobinamide phosphate -> GTP + Adenosyl cobinamide | cytosol | 2.7.1.156 | - | -
rxn04704: coproporphyrinogen-III:S-adenosyl-L-methionine | 2 S-Adenosyl-L-methionine + CoproporphyrinogenIII <-> 2 CO2 + 2 L-Methionine + ProtoporphyrinogenIX + 2 5'-Deoxyadenosine | cytosol | 1.3.99.22 | - | -
rxn08194: cob(I)alamin adenosyltransferase | ATP + Cbl <-> Calomide + Triphosphate | cytosol | 2.5.1.17 | - | -
rxn03535: ATP:cob(I)yrinic acid-a,c-diamide Cobeta-adenosyltransferase | Triphosphate + Adenosyl cobyrinate diamide -> ATP + Cob(I)yrinate diamide | cytosol | 2.5.1.17 | - | -